Organism: Rhizobium vallis. Proteins placed by automatic annotation (unreviewed entries).

Sub-pathway: L-kynurenine from L-tryptophan
Step 1 of 2: tryptophan 2,3-dioxygenase (EC 1.13.11.11). Genes: kynA (EFQ99_02645, A0A432PRK9)
  L-tryptophan + O2 = N-formyl-L-kynurenine [RHEA:24536]

Pathway: L-tryptophan degradation via kynurenine pathway (amino-acid degradation) in Rhizobium vallis.
